Organism: Elaeis guineensis
Source: MapMan bin assignment (PLAZA 5.0)

Genes assigned to this bin (1):
- p5.00_sc00062_p0019

MapMan bin: Cell wall organisation > hemicellulose > xyloglucan > biosynthesis > galacturonosyltransferase (XUT1)
Identifier: 21.2.1.1.5
Parent bin: Cell wall organisation > hemicellulose > xyloglucan > biosynthesis
